# Phytohormone action > jasmonic acid > biosynthesis > acyl-CoA thioesterase (ACH)

Organism: Trochodendron aralioides
Source: MapMan bin assignment (PLAZA 5.0)

Genes assigned to this bin (1):
- TAR374G1710

Identifier: 11.7.1.9
Parent bin: Phytohormone action > jasmonic acid > biosynthesis
